# Phosphatidylinositol signaling system - Siniperca chuatsi (mandarin fish)
KEGG pathway schu04070
Organism: Siniperca chuatsi (mandarin fish) (Eukaryotes > Animals > Fishes > other Teleostei)
Derived from the reference map by orthology, which does not show that the pathway is active here.
Class: Environmental Information Processing > Signal transduction

[Reactions]
  myo-Inositol + CDP-diacylglycerol => 1-Phosphatidyl-D-myo-inositol. CDP-diacylglycerol + myo-Inositol <=> CMP + 1-Phosphatidyl-D-myo-inositol (R01802, EC 2.7.8.11). Catalysed by CDP-diacylglycerol--inositol 3-phosphatidyltransferase: cdipt (122869037).
  1-Phosphatidyl-D-myo-inositol => 1,2-Diacyl-sn-glycerol + Inositol 1-phosphate. 1-Phosphatidyl-D-myo-inositol + H2O <=> Inositol 1-phosphate + 1,2-Diacyl-sn-glycerol (R03332, EC 3.1.4.11). Catalysed by phosphatidylinositol phospholipase C, gamma-1: 122878068, plcg1 (122883778); phosphatidylinositol phospholipase C, delta: plcd1a (122866706), plcd3b (122867169), plcd3a (122869502), plcd4a (122872123), plcd4b (122886089), plcd1b (122887507); phosphatidylinositol phospholipase C, beta: plcb2 (122861332), plcb1l (122863603), 122863604, plcb3 (122869921), 122884740; phosphatidylinositol phospholipase C, gamma-2: 122874454; phosphatidylinositol phospholipase C, epsilon: plce1 (122867306); phosphatidylinositol phospholipase C, zeta: 122874636.
  1,2-Diacyl-sn-glycerol => Phosphatidate. ATP + 1,2-Diacyl-sn-glycerol <=> ADP + Phosphatidate (R02240, EC 2.7.1.107). Catalysed by diacylglycerol kinase (ATP): dgkab (122867438), si:dkey-172j4.3 (122870391), dgki (122871587), 122872195, dgke (122872627), dgkzb (122874400), 122878607, 122880135, dgkb (122881884), dgkaa (122883657), dgkh (122885596), dgkg (122885599).
  Phosphatidate => CDP-diacylglycerol. CTP + Phosphatidate <=> Diphosphate + CDP-diacylglycerol (R01799, EC 2.7.7.41). Catalysed by phosphatidate cytidylyltransferase: cds1 (122876049), cds2 (122876357).
  1-Phosphatidyl-D-myo-inositol => 1-Phosphatidyl-1D-myo-inositol 4-phosphate. ATP + 1-Phosphatidyl-D-myo-inositol <=> ADP + 1-Phosphatidyl-1D-myo-inositol 4-phosphate (R03361, EC 2.7.1.67). Catalysed by phosphatidylinositol 4-kinase A: pi4kaa (122865339), pi4kab (122875702); phosphatidylinositol 4-kinase type 2: pi4k2a (122873511), pi4k2b (122873558); phosphatidylinositol 4-kinase B: 122864527, pi4kb (122881059).
  1-Phosphatidyl-1D-myo-inositol 4-phosphate => 1-Phosphatidyl-D-myo-inositol 4,5-bisphosphate. ATP + 1-Phosphatidyl-1D-myo-inositol 4-phosphate <=> ADP + 1-Phosphatidyl-D-myo-inositol 4,5-bisphosphate (R03469, EC 2.7.1.68). Catalysed by 1-phosphatidylinositol-4-phosphate 5-kinase: 122864894, pip5k1ba (122865257), pip5k1bb (122875662), pip5k1ca (122878229), 122882201, 122886313.
  1-Phosphatidyl-D-myo-inositol 4,5-bisphosphate => D-myo-Inositol 1,4,5-trisphosphate + 1,2-Diacyl-sn-glycerol. 1-Phosphatidyl-D-myo-inositol 4,5-bisphosphate + H2O <=> D-myo-Inositol 1,4,5-trisphosphate + 1,2-Diacyl-sn-glycerol (R03435, EC 3.1.4.11). Catalysed by phosphatidylinositol phospholipase C, gamma-1: 122878068, plcg1; phosphatidylinositol phospholipase C, delta: plcd1a, plcd3b, plcd3a, plcd4a, plcd4b, plcd1b; phosphatidylinositol phospholipase C, beta: plcb2, plcb1l, 122863604, plcb3, 122884740; phosphatidylinositol phospholipase C, gamma-2: 122874454; phosphatidylinositol phospholipase C, epsilon: plce1; phosphatidylinositol phospholipase C, zeta: 122874636.
  D-myo-Inositol 1,4,5-trisphosphate => 1D-myo-Inositol 1,4-bisphosphate. D-myo-Inositol 1,4,5-trisphosphate + H2O <=> 1D-myo-Inositol 1,4-bisphosphate + Orthophosphate (R03394, EC 3.1.3.56). Catalysed by inositol polyphosphate 5-phosphatase INPP5A: inpp5l (122876169), inpp5a (122884277).
  1D-myo-Inositol 1,4-bisphosphate => myo-Inositol 4-phosphate. 1D-myo-Inositol 1,3,4-trisphosphate + H2O <=> D-myo-Inositol 3,4-bisphosphate + Orthophosphate (R03427, EC 3.1.3.57). Catalysed by inositol polyphosphate 1-phosphatase: inpp1 (122867541).
  D-myo-Inositol 1,4,5-trisphosphate => 1D-myo-Inositol 1,3,4,5-tetrakisphosphate. ATP + D-myo-Inositol 1,4,5-trisphosphate <=> ADP + 1D-myo-Inositol 1,3,4,5-tetrakisphosphate (R03433, EC 2.7.1.127). Catalysed by 1D-myo-inositol-triphosphate 3-kinase: itpka (122861524), itpkb (122863379), itpkcb (122879663), si:ch73-22a13.3 (122880236), itpkca (122888670).
  1D-myo-Inositol 1,3,4,5-tetrakisphosphate => 1D-myo-Inositol 1,3,4-trisphosphate. 1D-myo-Inositol 1,3,4,5-tetrakisphosphate + H2O <=> 1D-myo-Inositol 1,3,4-trisphosphate + Orthophosphate (R03430, EC 3.1.3.56). Catalysed by inositol polyphosphate 5-phosphatase INPP5A: inpp5l, inpp5a.
  1D-myo-Inositol 1,3,4-trisphosphate => D-myo-Inositol 3,4-bisphosphate. 1D-myo-Inositol 1,4-bisphosphate + H2O <=> myo-Inositol 4-phosphate + Orthophosphate (R03393, EC 3.1.3.57). Catalysed by inositol polyphosphate 1-phosphatase: inpp1.
  1D-myo-Inositol 1,3,4-trisphosphate => 1D-myo-Inositol 1,3,4,6-tetrakisphosphate. ATP + 1D-myo-Inositol 1,3,4-trisphosphate <=> ADP + 1D-myo-Inositol 1,3,4,6-tetrakisphosphate (R03429, EC 2.7.1.159). Catalysed by inositol-1,3,4-trisphosphate 5/6-kinase / inositol-tetrakisphosphate 1-kinase: itpk1b (122862295), 122878498.
  1D-myo-Inositol 1,3,4,6-tetrakisphosphate => 1D-myo-Inositol 1,3,4,5,6-pentakisphosphate. ATP + 1D-myo-Inositol 1,3,4,6-tetrakisphosphate <=> ADP + 1D-myo-Inositol 1,3,4,5,6-pentakisphosphate (R03478, EC 2.7.1.140). Catalysed by inositol-polyphosphate multikinase: ipmkb (122867484).
  1D-myo-Inositol 1,3,4,5,6-pentakisphosphate => Phytic acid. Phytic acid + ADP <=> 1D-myo-Inositol 1,3,4,5,6-pentakisphosphate + ATP (R05202, EC 2.7.1.158). Catalysed by inositol-pentakisphosphate 2-kinase: ippk (122865013).
  Phytic acid => 1-Diphosinositol pentakisphosphate. ATP + Phytic acid <=> ADP + 1-Diphosinositol pentakisphosphate (R05799, EC 2.7.4.24). Catalysed by inositol-hexakisphosphate/diphosphoinositol-pentakisphosphate 1-kinase: ppip5k1b (122874619), ppip5k1a (122880263).
  1-Diphosinositol pentakisphosphate => 1D-myo-Inositol 1,5-bis(diphosphate) 2,3,4,6-tetrakisphosphate. ATP + 1-Diphosinositol pentakisphosphate <=> ADP + 1D-myo-Inositol 1,5-bis(diphosphate) 2,3,4,6-tetrakisphosphate (R10548, EC 2.7.4.21). Catalysed by inositol-hexakisphosphate 5-kinase: ip6k2b (122861953), ip6k1 (122882797), 122888763.
  Phytic acid => 5-PP-InsP5. ATP + Phytic acid <=> ADP + 5-PP-InsP5 (R09087, EC 2.7.4.21). Catalysed by inositol-hexakisphosphate 5-kinase: ip6k2b, ip6k1, 122888763.
  5-PP-InsP5 => 1D-myo-Inositol 1,5-bis(diphosphate) 2,3,4,6-tetrakisphosphate. ATP + 5-PP-InsP5 <=> ADP + 1D-myo-Inositol 1,5-bis(diphosphate) 2,3,4,6-tetrakisphosphate (R08964, EC 2.7.4.24). Catalysed by inositol-hexakisphosphate/diphosphoinositol-pentakisphosphate 1-kinase: ppip5k1b, ppip5k1a.
  1D-myo-Inositol 1,3,4-trisphosphate => D-myo-Inositol 1,3-bisphosphate. 1D-myo-Inositol 1,3,4-trisphosphate + H2O <=> D-myo-Inositol 1,3-bisphosphate + Orthophosphate (R10950, EC 3.1.3.66). Catalysed by inositol polyphosphate-4-phosphatase: inpp4b (122870901), 122871755, inpp4aa (122885688).
  D-myo-Inositol 1,3-bisphosphate => Inositol 1-phosphate. D-myo-Inositol 1,3-bisphosphate + H2O <=> Inositol 1-phosphate + Orthophosphate (R03330, EC 3.1.3.64). Catalysed by myotubularin: mtm1 (122869996).
  1D-myo-Inositol 1,3,4,5-tetrakisphosphate => 1D-myo-Inositol 1,3,4,5,6-pentakisphosphate. ATP + 1D-myo-Inositol 1,3,4,5-tetrakisphosphate <=> ADP + 1D-myo-Inositol 1,3,4,5,6-pentakisphosphate (R10953, EC 2.7.1.151). Catalysed by inositol-polyphosphate multikinase: ipmkb.
  D-myo-Inositol 1,4,5-trisphosphate => 1D-myo-Inositol 1,4,5,6-tetrakisphosphate. ATP + D-myo-Inositol 1,4,5-trisphosphate <=> ADP + 1D-myo-Inositol 1,4,5,6-tetrakisphosphate (R05800, EC 2.7.1.151). Catalysed by inositol-polyphosphate multikinase: ipmkb.
  1D-myo-Inositol 1,4,5,6-tetrakisphosphate => 1D-myo-Inositol 1,3,4,5,6-pentakisphosphate. ATP + 1D-myo-Inositol 1,4,5,6-tetrakisphosphate <=> ADP + 1D-myo-Inositol 1,3,4,5,6-pentakisphosphate (R05801, EC 2.7.1.151). Catalysed by inositol-polyphosphate multikinase: ipmkb.
  1-Phosphatidyl-D-myo-inositol 4,5-bisphosphate => 1-Phosphatidyl-1D-myo-inositol 4-phosphate. 1-Phosphatidyl-D-myo-inositol 4,5-bisphosphate + H2O <=> 1-Phosphatidyl-1D-myo-inositol 4-phosphate + Orthophosphate (R04404, EC 3.1.3.36). Catalysed by inositol polyphosphate 5-phosphatase INPP5B/F: ocrl (122880140), inpp5b (122881649); inositol polyphosphate 5-phosphatase INPP5E: inpp5e (122876241); synaptojanin: synj1 (122887884).
  1-Phosphatidyl-1D-myo-inositol 4-phosphate => 1-Phosphatidyl-1D-myo-inositol 3,4-bisphosphate. ATP + 1-Phosphatidyl-1D-myo-inositol 4-phosphate <=> ADP + 1-Phosphatidyl-1D-myo-inositol 3,4-bisphosphate (R05795, EC 2.7.1.154). Catalysed by phosphatidylinositol-4-phosphate 3-kinase: pik3c2a (122874591), pik3c2g (122874633), pik3c2b (122886139); phosphoinositide-3-kinase regulatory subunit alpha/beta/delta: pik3r1 (122865334), 122876770, pik3r3b (122877580), 122878127, pik3r2 (122887224), 122887535.
  1-Phosphatidyl-1D-myo-inositol 3,4-bisphosphate => 1-Phosphatidyl-1D-myo-inositol 3-phosphate. D-myo-Inositol 3,4-bisphosphate + H2O <=> 1D-myo-Inositol 3-phosphate + Orthophosphate (R04372, EC 3.1.3.66). Catalysed by inositol polyphosphate-4-phosphatase: inpp4b, 122871755, inpp4aa.
  1-Phosphatidyl-1D-myo-inositol 3-phosphate => 1-Phosphatidyl-D-myo-inositol. 1-Phosphatidyl-1D-myo-inositol 3-phosphate + H2O <=> 1-Phosphatidyl-D-myo-inositol + Orthophosphate (R03363, EC 3.1.3.64, 3.1.3.67). Catalysed by myotubularin: mtm1; phosphatidylinositol-3,4,5-trisphosphate 3-phosphatase and dual-specificity protein phosphatase PTEN: ptenb (122867304), ptena (122884033).
  1-Phosphatidyl-D-myo-inositol => 1-Phosphatidyl-1D-myo-inositol 3-phosphate. ATP + 1-Phosphatidyl-D-myo-inositol <=> ADP + 1-Phosphatidyl-1D-myo-inositol 3-phosphate (R03362, EC 2.7.1.137, 2.7.1.154). Catalysed by phosphatidylinositol 3-kinase: pik3c3 (122870475); phosphatidylinositol-4-phosphate 3-kinase: pik3c2a, pik3c2g, pik3c2b; phosphoinositide-3-kinase regulatory subunit alpha/beta/delta: pik3r1, 122876770, pik3r3b, 122878127, pik3r2, 122887535.
  1-Phosphatidyl-1D-myo-inositol 3-phosphate => 1-Phosphatidyl-1D-myo-inositol 3,5-bisphosphate. ATP + 1-Phosphatidyl-1D-myo-inositol 3-phosphate <=> ADP + 1-Phosphatidyl-1D-myo-inositol 3,5-bisphosphate (R05802, EC 2.7.1.150). Catalysed by 1-phosphatidylinositol-3-phosphate 5-kinase: pikfyve (122885026).
  1-Phosphatidyl-1D-myo-inositol 3,5-bisphosphate => 1-Phosphatidyl-1D-myo-inositol 5-phosphate. 1-Phosphatidyl-1D-myo-inositol 3,5-bisphosphate + H2O <=> 1-Phosphatidyl-1D-myo-inositol 5-phosphate + Orthophosphate (R10928, EC 3.1.3.95). Catalysed by myotubularin: mtm1; myotubularin-related protein 1/2: 122870663, mtmr2 (122888814); myotubularin-related protein 3/4: mtmr3 (122877044), mtmr4 (122887708); myotubularin-related protein 6/7/8: mtmr6 (122866687), 122873250, mtmr7a (122879797); myotubularin-related protein 14: mtmr14 (122885013).
  1-Phosphatidyl-1D-myo-inositol 5-phosphate => 1-Phosphatidyl-D-myo-inositol 4,5-bisphosphate. ATP + 1-Phosphatidyl-1D-myo-inositol 5-phosphate <=> ADP + 1-Phosphatidyl-D-myo-inositol 4,5-bisphosphate (R05803, EC 2.7.1.149). Catalysed by 1-phosphatidylinositol-5-phosphate 4-kinase: pip4k2aa (122866234), 122873195, pip4k2ca (122882565), pip4k2cb (122888456).
  1-Phosphatidyl-D-myo-inositol 4,5-bisphosphate => Phosphatidylinositol-3,4,5-trisphosphate. ATP + 1-Phosphatidyl-D-myo-inositol 4,5-bisphosphate <=> ADP + Phosphatidylinositol-3,4,5-trisphosphate (R04545, EC 2.7.1.153). Catalysed by phosphatidylinositol-4,5-bisphosphate 3-kinase catalytic subunit alpha/beta/delta: 122870088, 122878181, pik3cb (122878474), pik3cd (122883224), 122886592; phosphoinositide-3-kinase regulatory subunit alpha/beta/delta: pik3r1, 122876770, pik3r3b, 122878127, pik3r2, 122887535.
  Phosphatidylinositol-3,4,5-trisphosphate => 1-Phosphatidyl-D-myo-inositol 4,5-bisphosphate. Phosphatidylinositol-3,4,5-trisphosphate + H2O <=> 1-Phosphatidyl-D-myo-inositol 4,5-bisphosphate + Orthophosphate (R04513, EC 3.1.3.67). Catalysed by phosphatidylinositol-3,4,5-trisphosphate 3-phosphatase and dual-specificity protein phosphatase PTEN: ptenb, ptena.
  1-Phosphatidyl-D-myo-inositol 4,5-bisphosphate => 1-Phosphatidyl-1D-myo-inositol 5-phosphate. 1-Phosphatidyl-D-myo-inositol 4,5-bisphosphate + H2O <=> 1-Phosphatidyl-1D-myo-inositol 5-phosphate + Orthophosphate (R08981, EC 3.1.3.78). Catalysed by phosphatidylinositol-4,5-bisphosphate 4-phosphatase: pip4p2 (122863898), 122869707, pip4p1a (122887462).
  Phosphatidylinositol-3,4,5-trisphosphate => 1-Phosphatidyl-1D-myo-inositol 3,4-bisphosphate. Phosphatidylinositol-3,4,5-trisphosphate + H2O <=> 1-Phosphatidyl-1D-myo-inositol 3,4-bisphosphate + Orthophosphate (R09827, EC 3.1.3.36, 3.1.3.86). Catalysed by inositol polyphosphate 5-phosphatase INPP5B/F: ocrl, inpp5b; phosphatidylinositol-3,4,5-trisphosphate 5-phosphatase 1: inpp5d (122877129); phosphatidylinositol-3,4,5-trisphosphate 5-phosphatase 2: inppl1a (122878891), inppl1b (122880414); inositol polyphosphate 5-phosphatase INPP5E: inpp5e; synaptojanin: synj1.
  1-Phosphatidyl-1D-myo-inositol 3,4-bisphosphate => 1-Phosphatidyl-1D-myo-inositol 4-phosphate. 1-Phosphatidyl-1D-myo-inositol 3,4-bisphosphate + H2O <=> 1-Phosphatidyl-1D-myo-inositol 4-phosphate + Orthophosphate (R06875, EC 3.1.3.64). Catalysed by myotubularin: mtm1.
  1-Phosphatidyl-1D-myo-inositol 4-phosphate => 1,2-Diacyl-sn-glycerol + 1D-myo-Inositol 1,4-bisphosphate. 1-Phosphatidyl-1D-myo-inositol 4-phosphate + H2O <=> 1D-myo-Inositol 1,4-bisphosphate + 1,2-Diacyl-sn-glycerol (R10952, EC 3.1.4.11). Catalysed by phosphatidylinositol phospholipase C, gamma-1: 122878068, plcg1; phosphatidylinositol phospholipase C, delta: plcd1a, plcd3b, plcd3a, plcd4a, plcd4b, plcd1b; phosphatidylinositol phospholipase C, beta: plcb2, plcb1l, 122863604, plcb3, 122884740; phosphatidylinositol phospholipase C, gamma-2: 122874454; phosphatidylinositol phospholipase C, epsilon: plce1; phosphatidylinositol phospholipase C, zeta: 122874636.
  1-Phosphatidyl-1D-myo-inositol 4-phosphate => 1-Phosphatidyl-D-myo-inositol. 1-Phosphatidyl-1D-myo-inositol 4-phosphate + H2O <=> 1-Phosphatidyl-D-myo-inositol + Orthophosphate (R11680, EC 3.1.3.-). Catalysed by phosphatidylinositol 4-phosphatase: sacm1la (122864198), 122880950; phosphatidylinositol 4-phosphatase: inpp5f (122884858).
  1-Phosphatidyl-D-myo-inositol => 1-Phosphatidyl-1D-myo-inositol 5-phosphate. ATP + 1-Phosphatidyl-D-myo-inositol <=> ADP + 1-Phosphatidyl-1D-myo-inositol 5-phosphate (R10951, EC 2.7.1.150). Catalysed by 1-phosphatidylinositol-3-phosphate 5-kinase: pikfyve.

[Other genes on the map]
  calm1a (122861589): calmodulin-1a [K02183]
  calm1b (122863352): calmodulin-1b [K02183]
  calml4a (122873955): calmodulin-like protein 4a [K02183]
  calml4b (122874568): calmodulin-like protein 4 isoform X1 [K02183]
  calm3a (122879636): calmodulin 3a (phosphorylase kinase, delta) [K02183]
  calm2a (122884956): calmodulin 2a (phosphorylase kinase, delta) [K02183]
  122885282: calglandulin-like [K02183]
  prkcab (122868700): protein kinase C alpha type isoform X1 [K02677; EC 2.7.11.13]
  prkcaa (122873474): protein kinase C, alpha, a isoform X1 [K02677; EC 2.7.11.13]
  itpr1b (122861809): inositol 1,4,5-trisphosphate receptor type 1 isoform X1 [K04958]
  122869241: LOW QUALITY PROTEIN: inositol 1,4,5-trisphosphate receptor type 1-like [K04958]
  itpr2 (122875567): inositol 1,4,5-trisphosphate receptor type 2 isoform X1 [K04959]
  bpnt2 (122887664): Golgi-resident PAP phosphatase [K15759; EC 3.1.3.7]
  122874066: protein kinase C beta type isoform X1 [K19662; EC 2.7.11.13]
  prkcg (122882022): LOW QUALITY PROTEIN: protein kinase C gamma type [K19663; EC 2.7.11.13]
